L-threonine biosynthesis in Phaeomoniella chlamydospora

Class: Amino-acid biosynthesis. Proteins placed by automatic annotation (unreviewed entries).

Sub-pathway: L-threonine from L-aspartate
Step 3 of 5: homoserine dehydrogenase (EC 1.1.1.3). Genes: UCRPC4_g01436 (A0A0G2HE20)
  L-homoserine + NADP(+) = L-aspartate 4-semialdehyde + NADPH + H(+) [RHEA:15761]
Step 4 of 5: homoserine kinase (EC 2.7.1.39). Genes: UCRPC4_g01624 (A0A0G2EU95)
  L-homoserine + ATP = O-phospho-L-homoserine + ADP + H(+) [RHEA:13985]

Not placed at a step:
Other members. Genes: UCRPC4_g04354 (A0A0G2EAC4)
